Pathway: Monobactam biosynthesis - Bacillus kandeliae
KEGG pathway bkn00261
Organism: Bacillus kandeliae (Prokaryotes > Bacteria > Bacilli > Bacillus)
The steps and any description are KEGG's general ones. This genome's genes are matched to them by orthology.
Only part of this genome's gene assignments is listed here.
Class: Metabolism > Biosynthesis of other secondary metabolites

[Reactions]
* L-Aspartate => 4-Phospho-L-aspartate. ATP + L-Aspartate <=> ADP + 4-Phospho-L-aspartate (R00480, EC 2.7.2.4). Catalysed by aspartate kinase: dapG (WDJ61_07090).
* Sulfate => Adenylyl sulfate. ATP + Sulfate <=> Diphosphate + Adenylyl sulfate (R00529, EC 2.7.7.4). Catalysed by sulfate adenylyltransferase: sat (WDJ61_08730).
* Pyruvate + L-Aspartate 4-semialdehyde => (2S,4S)-4-Hydroxy-2,3,4,5-tetrahydrodipicolinate. L-Aspartate 4-semialdehyde + Pyruvate <=> (2S,4S)-4-Hydroxy-2,3,4,5-tetrahydrodipicolinate + H2O (R10147, EC 4.3.3.7). Catalysed by 4-hydroxy-tetrahydrodipicolinate synthase: dapA (WDJ61_07095).
* (2S,4S)-4-Hydroxy-2,3,4,5-tetrahydrodipicolinate => 2,3,4,5-Tetrahydrodipicolinate. 2,3,4,5-Tetrahydrodipicolinate + NAD+ + H2O <=> (2S,4S)-4-Hydroxy-2,3,4,5-tetrahydrodipicolinate + NADH + H+ (R04198, EC 1.17.1.8). Catalysed by 4-hydroxy-tetrahydrodipicolinate reductase: dapB (WDJ61_11015).
* (2S,4S)-4-Hydroxy-2,3,4,5-tetrahydrodipicolinate => 2,3,4,5-Tetrahydrodipicolinate. 2,3,4,5-Tetrahydrodipicolinate + NADP+ + H2O <=> (2S,4S)-4-Hydroxy-2,3,4,5-tetrahydrodipicolinate + NADPH + H+ (R04199, EC 1.17.1.8). Catalysed by 4-hydroxy-tetrahydrodipicolinate reductase: dapB.

[Other genes on the map]
* asd (WDJ61_07085): aspartate-semialdehyde dehydrogenase [K00133; EC 1.2.1.11]
